Organism: Echinochloa crus-galli

Inferred computationally, by protein orthology, from the curated rice pathway; names of forms and residue numbers follow that pathway's proteins.

Steps in order:

Reaction 1: Formation of Okazaki fragments
Reaction: Processive complex => Processive complex:Okazaki fragment
Location: nucleoplasm
Enzyme or catalyst: DNA polymerase delta tetramer, DNA-directed DNA polymerase activity (EC 2.7.7.7)
Where:
  Processive complex = complex of DNA polymerase delta tetramer, RNA primer:DNA primer:origin duplex:PCNA homotrimer
  DNA polymerase delta tetramer = complex of Homologues of POLD1, Homologues of POLD2, Homologues of POLD3, Homologues of POLD4
  Homologues of POLD1 = any of scaffold180.105, scaffold394.15, scaffold195.81
  Homologues of POLD2 = any of scaffold104.71, scaffold52.201, scaffold293.11
  Homologues of POLD3 = any of scaffold4.174, scaffold63.376, scaffold36.252
  Homologues of POLD4 = any of scaffold27.464, scaffold29.116
  RNA primer:DNA primer:origin duplex:PCNA homotrimer = complex of RNA primer:origin duplex:DNA primer, PCNA homotrimer
  RNA primer:origin duplex:DNA primer = complex of DNA primer, RNA primer:origin duplex:DNA polymerase alpha:primase complex
  RNA primer:origin duplex:DNA polymerase alpha:primase complex = complex of RNA primer, origin of replication, DNA polymerase alpha:primase
  DNA polymerase alpha:primase = complex of Homologues of POLA1, Homologues of POLA2, Homologues of POLA3, Ghost homologue of POLA4
  Homologues of POLA1 = any of scaffold31.588, scaffold41.501, scaffold33.488
  Homologues of POLA2 = any of scaffold84.332, scaffold106.288, scaffold40.747
  Homologues of POLA3 = any of scaffold108.202, scaffold261.216
  PCNA homotrimer = complex of 3 Homologues of PCNA
  Homologues of PCNA = any of scaffold388.65, scaffold174.35, scaffold190.153
  Processive complex:Okazaki fragment = complex of Processive complex, Okazaki fragment
Follows, from another pathway: Formation of Processive complex
Followed by: step 2

Reaction 2: Formation of Flap intermediate
Reaction: Processive complex:Okazaki fragment => Processive complex:Okazaki fragment:Flap
Location: nucleoplasm
Where:
  Processive complex:Okazaki fragment:Flap = complex of Processive complex:Okazaki fragment, Flap
Followed by: step 3

Reaction 3: Binding of RPA to the Flap
Reaction: RPA-C + Processive complex:Okazaki fragment:Flap => Processive complex:Okazaki fragment:Flap:RPA heterotrimer
Location: nucleoplasm
Where:
  RPA-C = complex of Homologues of RPA3, Homologues of RPA1C, Homologues of RPA2C
  Homologues of RPA3 = any of scaffold298.32, scaffold109.30, scaffold47.236
  Homologues of RPA1C = any of scaffold152.6, scaffold42.448
  Homologues of RPA2C = any of scaffold9.788, scaffold296.114
  Processive complex:Okazaki fragment:Flap:RPA heterotrimer = complex of Processive complex:Okazaki fragment:Flap, RPA-C

Members (29): scaffold104.71, scaffold106.288, scaffold108.202, scaffold109.30, scaffold152.6, scaffold174.35, scaffold180.105, scaffold190.153, scaffold195.81, scaffold261.216, scaffold27.464, scaffold29.116, scaffold293.11, scaffold296.114, scaffold298.32, scaffold31.588, scaffold33.488, scaffold36.252, scaffold388.65, scaffold394.15, scaffold4.174, scaffold40.747, scaffold41.501, scaffold42.448, scaffold47.236, scaffold52.201, scaffold63.376, scaffold84.332, scaffold9.788

Name of the pathway: Lagging strand synthesis
Plant Reactome R-ECG-9675885

Part of: DNA strand Elongation